Type III secretion system in Chelatococcus CO-6

Genome GCF_001271345.1 (Alphaproteobacteria); 11 of 37 orthologous groups present.

- MltE, Lytic murein transglycosylase or regulatory protein (may contain LysM/invasin domain), includes type III secretion system proteins IagB/IpgF/YsaH (COG0741): AL346_RS01890 (WP_245258927.1, 236 aa), AL346_RS01895 (WP_082312593.1, 186 aa), AL346_RS04220 (WP_026015267.1, 189 aa), AL346_RS10620 (WP_019400677.1, 255 aa), AL346_RS14875 (WP_019401527.1, 698 aa), AL346_RS15385 (WP_019404628.1, 258 aa)
- SctD, Type III secretion system inner ring protein YscD/PrgH/EscD/HrpQ, SctD family (COG6011): AL346_RS06325 (WP_053193422.1, 332 aa)
- SctJ, Type III secretion system inner ring protein YscJ/PrgK/MxiJ/HrcJ, SctJ family (COG4669): AL346_RS06385 (WP_019403905.1, 284 aa)
- SctL, Flagellar biosynthesis/Type III secretion system stator protein FliH/YscL/OrgB/HrpE, SctL family (COG1317): AL346_RS06375 (WP_050996722.1, 202 aa)
- SctN, Flagellar biosynthesis/Type III secretion system ATPase FliI/YscN/InvC/EscN, SctN family (COG1157): AL346_RS04115 (WP_019402921.1, 440 aa), AL346_RS06370 (WP_019403908.1, 449 aa)
- SctQ, Flagellar biosynthesis/Type III secretion system protein FliN/YscQ/SpaO/HrcQ, SctQ family (COG1886): AL346_RS04145 (WP_019402927.1, 129 aa), AL346_RS06360 (WP_053193426.1, 375 aa)
- SctR, Type III secretion system protein YscR/SpaP/EscR/HrcR, SctR family (COG4790): AL346_RS06355 (WP_019403911.1, 217 aa)
- SctS, Type III secretion system protein YscS/SpaQ/EscS/HrcS, SctS family (COG4794): AL346_RS06350 (WP_019403912.1, 89 aa)
- SctT, Type III secretion system protein YscT/SpaR/EscT/HrcT, SctT family (COG4791): AL346_RS06345 (WP_019403913.1, 270 aa)
- SctU, Type III secretion system protein YscU/SpaS/EscU/HrcU, SctU family (COG4792): AL346_RS06315 (WP_019403586.1, 345 aa)
- SctV, Type III secretion system gate protein YscV/InvA/EscV/HrcV, SctV family (COG4789): AL346_RS06340 (WP_019403914.1, 703 aa)
Not found in this genome: FlgN (COG3418), LcrH (COG6021), LcrQ (COG6030), SctA (COG6009), SctB (COG6010), SctE (COG5613), SctF (COG6012), SctG (COG3126), SctI (COG6013), SctK (COG6014), SctO (COG6015), SctP (COG6016), SctW (COG6017), SycN (COG6023), TyeA (COG6024), YlqH (COG2257), YopE (COG6025), YopH (COG5599), YopM (COG4886), YopP (COG6026), YopR (COG6028), YopT (COG6029), YscB (COG6020), YscE (COG6019), YscG (COG6018), YscX (COG6022)
